Gluconeogenesis in Capillimicrobium parvum 0166 1

Genome GCF_021172045.1 (Actinomycetota); 3 of 6 orthologous groups present.

- PpsA, Phosphoenolpyruvate synthase/pyruvate phosphate dikinase (COG0574; EC 2.7.9.1;EC 2.7.9.2): DSM104329_RS02985 (WP_259313913.1, 360 aa), DSM104329_RS02990 (WP_259313914.1, 609 aa), DSM104329_RS03845 (WP_259314072.1, 624 aa), DSM104329_RS03850 (WP_259316180.1, 358 aa), DSM104329_RS11665 (WP_259315613.1, 611 aa), DSM104329_RS11670 (WP_259315614.1, 356 aa), DSM104329_RS14960 (WP_259310644.1, 606 aa), DSM104329_RS14965 (WP_259310645.1, 767 aa), DSM104329_RS16855 (WP_259311012.1, 592 aa), DSM104329_RS17560 (WP_259311147.1, 868 aa), DSM104329_RS22365 (WP_259312072.1, 956 aa)
- PckG, Phosphoenolpyruvate carboxykinase, GTP-dependent (COG1274; EC 4.1.1.32): DSM104329_RS09145 (WP_259315126.1, 600 aa)
- SuhB, Archaeal fructose-1,6-bisphosphatase (COG0483; EC 3.1.3.11): DSM104329_RS09365 (WP_259315170.1, 265 aa), DSM104329_RS16145 (WP_259310873.1, 249 aa), DSM104329_RS28035 (WP_259313171.1, 287 aa)
Not found in this genome: PckA (COG1866), Fbp (COG0158), FbpC (COG3855)
